Coenzyme F0 biosynthesis in Geodermatophilus africanus

Class: Cofactor biosynthesis. Proteins placed by automatic annotation (unreviewed entries).

Member: 5-amino-6-(D-ribitylamino)uracil--L-tyrosine 4-hydroxyphenyl transferase (EC 2.5.1.147); 7,8-didemethyl-8-hydroxy-5-deazariboflavin synthase (EC 4.3.1.32). Genes: SAMN05660209_03829 (A0A1H3N2S5)
  5-amino-6-(D-ribitylamino)uracil + L-tyrosine + S-adenosyl-L-methionine = 5-amino-5-(4-hydroxybenzyl)-6-(D-ribitylimino)-5,6-dihydrouracil + 2-iminoacetate + 5'-deoxyadenosine + L-methionine + H(+) [RHEA:55200]
  5-amino-5-(4-hydroxybenzyl)-6-(D-ribitylimino)-5,6-dihydrouracil + S-adenosyl-L-methionine = 7,8-didemethyl-8-hydroxy-5-deazariboflavin + 5'-deoxyadenosine + L-methionine + NH4(+) + H(+) [RHEA:55204]
